Tryptophan metabolism - Rhodoluna lacicola
KEGG pathway rla00380
Organism: Rhodoluna lacicola (Prokaryotes > Bacteria > Actinomycetota > Rhodoluna)
Projected from a reference pathway through KEGG orthologs, so not all of it need apply to this organism.
Class: Metabolism > Amino acid metabolism

Reactions
  L-Tryptophan => L-Formylkynurenine. L-Tryptophan + Oxygen <=> L-Formylkynurenine (R00678, EC 1.13.11.11). Catalysed by tryptophan 2,3-dioxygenase: Rhola_00011730.
  3-Hydroxy-L-kynurenine => 3-Hydroxyanthranilate. 3-Hydroxy-L-kynurenine + H2O <=> 3-Hydroxyanthranilate + L-Alanine (R02668, EC 3.7.1.3). Catalysed by kynureninase: Rhola_00011720.
  3-Hydroxyanthranilate => Cinnavalininate. 2 3-Hydroxyanthranilate + 4 Oxygen <=> Cinnavalininate + 2 Superoxide + 2 Hydrogen peroxide + 2 H+ (R02670, EC 1.11.1.21). Catalysed by catalase-peroxidase: Rhola_00002730.
  L-Formylkynurenine => Formylanthranilate. L-Formylkynurenine + H2O <=> Formylanthranilate + L-Alanine (R03936, EC 3.7.1.3). Catalysed by kynureninase: Rhola_00011720.
  L-Kynurenine => Anthranilate. L-Kynurenine + H2O <=> Anthranilate + L-Alanine (R00987, EC 3.7.1.3). Catalysed by kynureninase: Rhola_00011720.
  2-Oxoadipate => Glutaryl-CoA. 2-Oxoadipate + CoA + NAD+ <=> Glutaryl-CoA + CO2 + NADH + H+ (R01933, EC 1.2.1.-). Catalysed by dihydrolipoyl dehydrogenase: Rhola_00006760.
